CMP-3-deoxy-D-manno-octulosonate biosynthesis in Pseudomonas indica

Class: Nucleotide-sugar biosynthesis. Proteins placed by automatic annotation (unreviewed entries).

Sub-pathway: CMP-3-deoxy-D-manno-octulosonate from 3-deoxy-D-manno-octulosonate and CTP
Step 1 of 1: 3-deoxy-manno-octulosonate cytidylyltransferase (EC 2.7.7.38). Genes: kdsB (SAMN05216186_104292, A0A1G8ZEB8)
  3-deoxy-alpha-D-manno-oct-2-ulosonate + CTP = CMP-3-deoxy-beta-D-manno-octulosonate + diphosphate [RHEA:23448]
